Organism: Caldovatus sediminis. Proteins placed by automatic annotation (unreviewed entries).

Sub-pathway: L-valine from pyruvate
Step 1 of 4: acetolactate synthase (EC 2.2.1.6). Genes: GCM10010964_32560 (A0A8J2ZDF2), ilvH (GCM10010964_32570, A0A8J3EDG4)
  2 pyruvate + H(+) = (2S)-2-acetolactate + CO2 [RHEA:25249]
Step 2 of 4: ketol-acid reductoisomerase (NADP(+)) (EC 1.1.1.86); ketol-acid reductoisomerase [NAD(P)(+)] (EC 1.1.1.383). Genes: ilvC (GCM10010964_32580, A0A8J2ZDY3)
  (2R)-2,3-dihydroxy-3-methylbutanoate + NADP(+) = (2S)-2-acetolactate + NADPH + H(+) [RHEA:22068]
  (2R,3R)-2,3-dihydroxy-3-methylpentanoate + NADP(+) = (S)-2-ethyl-2-hydroxy-3-oxobutanoate + NADPH + H(+) [RHEA:13493]
Step 3 of 4: dihydroxy-acid dehydratase (EC 4.2.1.9). Genes: ilvD (GCM10010964_43080, A0A8J2ZFZ6), ilvD1 (GCM10010964_12080, A0A8J3EBD0)
  (2R)-2,3-dihydroxy-3-methylbutanoate = 3-methyl-2-oxobutanoate + H2O [RHEA:24809]
  (2R,3R)-2,3-dihydroxy-3-methylpentanoate = (S)-3-methyl-2-oxopentanoate + H2O [RHEA:27694]
Step 4 of 4: branched-chain-amino-acid transaminase (EC 2.6.1.42). Genes: ilvE (GCM10010964_24150, A0A8J2ZBR4)
  L-isoleucine + 2-oxoglutarate = (S)-3-methyl-2-oxopentanoate + L-glutamate [RHEA:24801]
  L-leucine + 2-oxoglutarate = 4-methyl-2-oxopentanoate + L-glutamate [RHEA:18321]
  L-valine + 2-oxoglutarate = 3-methyl-2-oxobutanoate + L-glutamate [RHEA:24813]

Pathway: L-valine biosynthesis (amino-acid biosynthesis) in Caldovatus sediminis.
